Organism: Flavobacterium rivuli WB 3.3-2 = DSM 21788. Proteins placed by automatic annotation (unreviewed entries).

Sub-pathway: IMP from hypoxanthine
Step 1 of 1: hypoxanthine phosphoribosyltransferase (EC 2.4.2.8). Genes: Q765_03825 (A0A0A2MIR5)
  IMP + diphosphate = hypoxanthine + 5-phospho-alpha-D-ribose 1-diphosphate [RHEA:17973]
  GMP + diphosphate = guanine + 5-phospho-alpha-D-ribose 1-diphosphate [RHEA:25424]

Pathway: IMP biosynthesis via salvage pathway (purine metabolism) in Flavobacterium rivuli WB 3.3-2 = DSM 21788.
